Organism: Lonicera japonica
Source: MapMan bin assignment (PLAZA 5.0)

Genes assigned to this bin (3):
- Lj1A278G58
- Lj1A1091G20
- Lj2A399T35

MapMan bin: External stimuli response > pathogen > defense mechanisms > systemic acquired resistance (SAR) > NPR1-interactive transcription factor (TGA)
Identifier: 26.9.3.1.2
Parent bin: External stimuli response > pathogen > defense mechanisms > systemic acquired resistance (SAR)
